L-phenylalanine biosynthesis in Sphingobium ummariense RL-3

Class: Amino-acid biosynthesis. Proteins placed by automatic annotation (unreviewed entries).

Sub-pathway: phenylpyruvate from prephenate
Step 1 of 1: prephenate dehydratase (EC 4.2.1.51). Genes: M529_19410 (T0K1U4)
  prephenate + H(+) = 3-phenylpyruvate + CO2 + H2O [RHEA:21648]
